Organism: Drosophila sechellia. Proteins placed by automatic annotation (unreviewed entries).

Member: tRNA carboxymethyluridine synthase (EC 2.3.1.311). Genes: Dsec\GM18474 (Dsec_GM18474, B4I392)
  uridine(34) in tRNA + acetyl-CoA + S-adenosyl-L-methionine + H2O = 5-(carboxymethyl)uridine(34) in tRNA + 5'-deoxyadenosine + L-methionine + CoA + 2 H(+) [RHEA:61020]
Other members. Genes: Dsec\GM25947 (Dsec_GM25947, B4HFU5), Dsec\GM23965 (Dsec_GM23965, B4HHZ7), Dsec\GM21226 (Dsec_GM21226, B4HMS8), Dsec\GM14475 (Dsec_GM14475, B4HW65), Dsec\GM18552 (Dsec_GM18552, B4I1G7)

Pathway: 5-methoxycarbonylmethyl-2-thiouridine-tRNA biosynthesis (trna modification) in Drosophila sechellia.
